Protein export - Polymorphobacter sp. PAMC 29334
KEGG pathway poq03060
Organism: Polymorphobacter sp. PAMC 29334 (Prokaryotes > Bacteria > Alphaproteobacteria > Polymorphobacter)
Derived from the reference map by orthology, which does not show that the pathway is active here.
Only part of this genome's gene assignments is listed here.
Class: Genetic Information Processing > Folding, sorting and degradation

[Genes]
  ffs (KZX46_11740): signal recognition particle 4.5S RNA [K01983]
  secA (KZX46_19790): preprotein translocase subunit SecA [K03070; EC 7.4.2.8]
  secB (KZX46_08150): preprotein translocase subunit SecB [K03071]
  secD (KZX46_11170): preprotein translocase subunit SecD [K03072]
  secE (KZX46_19270): preprotein translocase subunit SecE [K03073]
  secF (KZX46_11175): preprotein translocase subunit SecF [K03074]
  secG (KZX46_14690): preprotein translocase subunit SecG [K03075]
  secY (KZX46_19655): preprotein translocase subunit SecY [K03076]
  lepB (KZX46_09740): signal peptidase I [K03100; EC 3.4.21.89]
  lepB (KZX46_14740): signal peptidase I [K03100; EC 3.4.21.89]
  lspA (KZX46_09225): signal peptidase II [K03101; EC 3.4.23.36]
  ffh (KZX46_10135): signal recognition particle subunit SRP54 [K03106; EC 3.6.5.4]
  ftsY (KZX46_10290): fused signal recognition particle receptor [K03110]
  tatB (KZX46_20540): sec-independent protein translocase protein TatB [K03117]
  tatC (KZX46_20535): sec-independent protein translocase protein TatC [K03118]
  yajC (KZX46_11165): preprotein translocase subunit YajC [K03210]
  yidC (KZX46_04650): YidC/Oxa1 family membrane protein insertase [K03217]
